A KEGG organism pathway
Organism: Pseudoduganella lutea (Prokaryotes > Bacteria > Betaproteobacteria > Pseudoduganella)
Genes are placed on KEGG's reference pathway by orthology. The organism may not use every step.
Only part of this genome's gene assignments is listed here.

Reaction sequence 1 (genes listed for only part of it)
1. D-Glucose 1-phosphate => dTDP-glucose. dTTP + D-Glucose 1-phosphate <=> Diphosphate + dTDP-glucose (R02328, EC 2.7.7.24). Catalysed by glucose-1-phosphate thymidylyltransferase: rfbA (EWM63_17080).
2. dTDP-glucose => dTDP-4-oxo-6-deoxy-D-glucose. dTDP-glucose <=> dTDP-4-oxo-6-deoxy-D-glucose + H2O (R06513, EC 4.2.1.46). Catalysed by dTDP-glucose 4,6-dehydratase: rfbB (EWM63_17075).
3. dTDP-4-oxo-6-deoxy-D-glucose <=> dTDP-4-dehydro-beta-L-rhamnose (R06514, EC 5.1.3.13). Catalysed by dTDP-4-dehydrorhamnose 3,5-epimerase: rfbC (EWM63_17085).
4. dTDP-4-dehydro-beta-L-rhamnose => dTDP-L-rhamnose. Reaction R02777.

Name of this pathway: Streptomycin biosynthesis - Pseudoduganella lutea
KEGG pathway plue00521
Class: Metabolism > Biosynthesis of other secondary metabolites

Modules complete in this genome
- dTDP-L-Rha biosynthesis, Glc-1P => dTDP-L-Rha (M00793)
